Cell wall organisation > lignin > monolignol conjugation and polymerization > lignin peroxidase
Punica granatum, MapMan bin assignment (PLAZA 5.0)

Identifier: 21.6.2.3
Parent bin: Cell wall organisation > lignin > monolignol conjugation and polymerization

Genes assigned to this bin (3):
- PGR031G2282
- PGR119G0267
- PGR119G1014
